Galactose metabolism in Mobiluncus mulieris ATCC 35239
Subsystem of AGORA2 Mobiluncus mulieris ATCC 35239, a genome-scale metabolic model of Mobiluncus mulieris ATCC 35239, version 2.01. It holds 5 reactions and 6 genes.
Reactions are grouped by the subsystem they have in other AGORA2 strains.

1. Galactokinase (GALK), EC 2.7.1.6
   ATP + D-Galactose → ADP + D-galactopyranose 1-phosphate + H+  (cytoplasm)
   Genes: HMPREF0580_RS02610

2. Galactose-1-Phosphate Uridylyltransferase (GALT), EC 2.7.7.10, 2.7.7.64
   D-galactopyranose 1-phosphate + H+ + UTP ⇌ Diphosphate + UDP-D-galactose(2-)  (cytoplasm)
   Genes: HMPREF0580_RS02605

3. UDPglucose 4-Epimerase (UDPG4E), EC 5.1.3.2
   UDPglucose ⇌ UDP-D-galactose(2-)  (cytoplasm)
   Genes: HMPREF0580_RS05695 or HMPREF0580_RS01280

4. UTP-Glucose-1-Phosphate Uridylyltransferase (GALU), EC 2.7.7.9
   D-Glucose 1-phosphate + H+ + UTP ⇌ Diphosphate + UDPglucose  (cytoplasm)
   Genes: HMPREF0580_RS00280

5. Tagatose-bisphosphate aldolase (TGBPA), EC 4.1.2.40
   D-Tagatose 1,6-biphosphate ⇌ Dihydroxyacetone phosphate + Glyceraldehyde 3-phosphate  (cytoplasm)
   Genes: HMPREF0580_RS02985

Genes: HMPREF0580_RS02610, HMPREF0580_RS02605, HMPREF0580_RS00280, HMPREF0580_RS02985, HMPREF0580_RS05695, HMPREF0580_RS01280